RSK activation

Organism: Dictyostelium discoideum
Source: Reactome R-DDI-444257

Inferred computationally, by protein orthology, from the curated human pathway; names of forms and residue numbers follow that pathway's proteins.

Parent pathway: CREB1 phosphorylation through NMDA receptor-mediated activation of RAS signaling

Evidence (PubMed): 12393804, 18813292, 15632195

Steps:

(1) p-S363,S380,T573 RS6K translocates to the nucleus
Equation: p-S221,T359.S363,S380,T573,T732-RSK [cytosol] => p-S221,T359,S363,S380,T573,T732-RSK [nucleoplasm]
Where:
  p-S221,T359.S363,S380,T573,T732-RSK = any of p-S218,T356,S360,S377,T570,T730-RPS6KA2 (DDB_G0277449), p-S221,T459,S363,S380,T573,S732-RPS6KA1 (DDB_G0277449), p-S227,T365,S369,S386,T577,T737-RPS6KA3 (DDB_G0277449), p-S232,T368,S372,S389,T581,S742-RPS6KA6 (DDB_G0277449)
  p-S218,T356,S360,S377,T570,T730-RPS6KA2 (DDB_G0277449): with O-phospho-L-serine at 218, O-phospho-L-threonine at 356, O-phospho-L-serine at 360, O-phospho-L-serine at 377, O-phospho-L-threonine at 570, O-phospho-L-threonine at 730
  p-S221,T459,S363,S380,T573,S732-RPS6KA1 (DDB_G0277449): with O-phospho-L-serine at 221, O-phospho-L-threonine at 359, O-phospho-L-serine at 363, O-phospho-L-serine at 380, O-phospho-L-threonine at 573, O-phospho-L-serine at 732
  p-S227,T365,S369,S386,T577,T737-RPS6KA3 (DDB_G0277449): with O-phospho-L-serine at 227, O-phospho-L-threonine at 365, O-phospho-L-serine at 369, O-phospho-L-serine at 386, O-phospho-L-threonine at 577, O-phospho-L-threonine at 737
  p-S232,T368,S372,S389,T581,S742-RPS6KA6 (DDB_G0277449): with O-phospho-L-serine at 232, O-phospho-L-threonine at 368, O-phospho-L-serine at 372, O-phospho-L-serine at 389, O-phospho-L-threonine at 581, O-phospho-L-serine at 742
  p-S221,T359,S363,S380,T573,T732-RSK = any of p-4S,T359,T573-RPS6KA1 (DDB_G0277449), p-S218,T356,S360,S377,T570,T730-RPS6KA2 (DDB_G0277449), p-S227,T365,S369,S386,T577,T737-RPS6KA3 (DDB_G0277449), p-S232,T368,S372,S389,T581,S742-RPS6KA6 (DDB_G0277449)
  p-4S,T359,T573-RPS6KA1 (DDB_G0277449): with O-phospho-L-serine at 221, O-phospho-L-serine at 363, O-phospho-L-serine at 380, O-phospho-L-serine at 732, O-phospho-L-threonine at 359, O-phospho-L-threonine at 573
Evidence (PubMed): 1545823, 18813292, 9915826, 11585927, 12134156

Participating genes (1): DDB_G0277449